A KEGG organism pathway
Organism: Cycloclasticus zancles (Prokaryotes > Bacteria > other Gammaproteobacteria > Cycloclasticus)
Derived from the reference map by orthology, which does not show that the pathway is active here.

## Genes
CYCME_1554: Single-stranded-DNA-specific exonuclease RecJ [K07462; EC 3.1.-.-]
CYCME_2441: Single-stranded DNA-binding protein [K03111]
CYCME_3004: ssDNA-binding protein [K03111]
recF (CYCME_0003): DNA recombination and repair protein RecF [K03629]
CYCME_1520: DNA repair protein RecO [K03584]
CYCME_0896: Recombination protein RecR [K06187]
CYCME_1721: RecA/RadA recombinase [K03553]
polA (CYCME_2492): DNA polymerase I [K02335; EC 2.7.7.7]
CYCME_2172: Holliday junction DNA helicase RuvA [K03550]
CYCME_2171: Holliday junction DNA helicase RuvB [K03551; EC 5.6.2.4]
ruvC (CYCME_2173): Crossover junction endodeoxyribonuclease RuvC [K01159; EC 3.1.21.10]
CYCME_0625: RecG-like helicase [K03655; EC 5.6.2.4]
dnaE (CYCME_1573): DNA polymerase III subunit alpha [K02337; EC 2.7.7.7]
dnaN (CYCME_0002): DNA polymerase III subunit beta [K02338; EC 2.7.7.7]
dnaX (CYCME_0894): DNA polymerase III subunit gamma/tau [K02343; EC 2.7.7.7]
holA (CYCME_0799): DNA polymerase III subunit delta [K02340; EC 2.7.7.7]
holB (CYCME_1105): DNA polymerase III subunit delta' [K02341; EC 2.7.7.7]
dnaQ (CYCME_1651): DNA polymerase III subunit epsilon [K02342; EC 2.7.7.7]
CYCME_3028: YacC protein [K02342; EC 2.7.7.7]
holC (CYCME_2248): DNA polymerase III subunit chi [K02339; EC 2.7.7.7]
CYCME_0504: Primosomal protein N' (replication factor Y) - superfamily II helicase [K04066; EC 5.6.2.4]

The pathway described above: Homologous recombination - Cycloclasticus zancles
KEGG pathway cza03440
Class: Genetic Information Processing > Replication and repair

Homologous recombination (HR) is essential for the accurate repair of DNA double-strand breaks (DSBs), potentially lethal lesions. HR takes place in the late S-G2 phase of the cell cycle and involves the generation of a single-stranded region of DNA, followed by strand invasion, formation of a Holliday junction, DNA synthesis using the intact strand as a template, branch migration and resolution. It is investigated that RecA/Rad51 family proteins play a central role. The breast cancer susceptibility protein Brca2 and the RecQ helicase BLM (Bloom syndrome mutated) are tumor suppressors that maintain genome integrity, at least in part, through HR.
